DNA replication in Naumannella cuiyingiana

Class: Genetic information processing. Proteins placed by automatic annotation (unreviewed entries).

Member: ribonucleoside-diphosphate reductase (EC 1.17.4.1). Genes: GGQ54_002399 (A0A7Z0ILN3), GGQ54_002400 (A0A7Z0ILP9)
  a 2'-deoxyribonucleoside 5'-diphosphate + [thioredoxin]-disulfide + H2O = a ribonucleoside 5'-diphosphate + [thioredoxin]-dithiol [RHEA:23252]
